Vesicle trafficking > post-Golgi trafficking > coat protein recruiting > ARF-GTPase activation > class IV ARF-GAP protein
Phyllostachys edulis, MapMan bin assignment (PLAZA 5.0)

Identifier: 22.3.2.3.4
Parent bin: Vesicle trafficking > post-Golgi trafficking > coat protein recruiting > ARF-GTPase activation

Genes assigned to this bin (1):
- PH02Gene04490
